# Aminobenzoate degradation - Berryella intestinalis
KEGG pathway cbac00627
Organism: Berryella intestinalis (Prokaryotes > Bacteria > Actinomycetota > Berryella)
The steps and any description are KEGG's general ones. This genome's genes are matched to them by orthology.
Only part of this genome's gene assignments is listed here.
Class: Metabolism > Xenobiotics biodegradation and metabolism

Reactions:
* Benzamide => Benzoate. Benzamide + H2O <=> Benzoate + Ammonia (R05590, EC 3.5.1.4). Catalysed by amidase: JI75_00430.
